One subsystem of EMBL GEMs Moraxella osloensis CCUG 350, a genome-scale metabolic model of Moraxella osloensis CCUG 350: 5 reactions and 5 genes.
The model file names no subsystems; reactions are grouped by the subsystem or pathway that their identifiers have in BiGG, VMH, KEGG or MetaCyc, so a group may be only a fragment of its pathway.

reaction | equation | compartment | EC | gene rule | PMID
Glutamine synthetase | ATP + L-Glutamate + Ammonium -> ADP + L-Glutamine + H+ + Phosphate | cytosol | 6.3.1.2 | glnA [WP_062330134_1] | -
Glutaminase | L-Glutamine + H2O -> L-Glutamate + Ammonium | cytosol | 6.3.5.5 | WP_062331559.1 | -
Glutamate dehydrogenase  NAD | L-Glutamate + H2O + NAD+ -> 2-Oxoglutarate + H+ + NADH + Ammonium | cytosol | 1.4.1.4 | gdhA [WP_062333104_1] | -
Glutamate dehydrogenase (NADP) | L-Glutamate + H2O + NADP+ <-> 2-Oxoglutarate + H+ + NADPH + Ammonium | cytosol | 1.4.1.4 | gdhA [WP_062333104_1] | -
Glutamate synthase (NADPH) | 2-Oxoglutarate + L-Glutamine + H+ + NADPH -> 2 L-Glutamate + NADP+ | cytosol | 1.4.1.13 | gltB [WP_062334143_1] and AXE82_RS09640 [WP_062334146_1] | -

Genes: glnA, gdhA, WP_062331559.1, gltB, AXE82_RS09640

Subsystem: Glutamate metabolism